Gut microbiome atlas model msp_1359: Propanoate metabolism
Organism: unclassified Clostridiales 2 (metagenomic species pangenome msp_1359)
6 reactions.
The model file names no subsystems; reactions are grouped by the subsystem or pathway that their identifiers have in BiGG, VMH, KEGG or MetaCyc, so a group may be only a fragment of its pathway.

1. 2-Hydroxybutyrate:NAD+ oxidoreductase (rxn00741), EC 1.1.1.27
   NADH + H+ + 2-Oxobutyrate => NAD + 2-Hydroxybutyrate  (cytosol)

2. Propane-1,2-diol:NAD+ oxidoreductase (rxn01615), EC 1.1.1.77
   NADH + H+ + L-Lactaldehyde => NAD + 1,2-Propanediol  (cytosol)

3. Acetyl-CoA:formate C-acetyltransferase (rxn04794), EC 2.3.1.54
   CoA + 2-Oxobutyrate => Formate + Propionyl-CoA  (cytosol)

4. acetyl-CoA:phosphate acetyltransferase (rxn00670), EC 2.3.1.8
   Phosphate + H+ + Propionyl-CoA <=> CoA + Propionyl phosphate  (cytosol)

5. ATP:acetate phosphotransferase (rxn00985), EC 2.7.2.1, 2.7.2.15
   ADP + Propionyl phosphate => ATP + H+ + Propionate  (cytosol)

6. 2-oxobutanoate:ferredoxin 2-oxidoreductase (CoA-propanoylating) (rxn14178), EC 1.2.7.1, 1.2.7.2
   CoA + 2-Oxobutyrate + 2 Oxidizedferredoxin <=> CO2 + 2 H+ + Propionyl-CoA + 2 Reducedferredoxin  (cytosol)